Pathway: DNA replication - Mycobacteroides saopaulense
KEGG pathway msao03030
Organism: Mycobacteroides saopaulense (Prokaryotes > Bacteria > Actinomycetota > Mycobacteroides)
Genes are placed on KEGG's reference pathway by orthology. The organism may not use every step.
Class: Genetic Information Processing > Replication and repair

A complex network of interacting proteins and enzymes is required for DNA replication. Generally, DNA replication follows a multistep enzymatic pathway. At the DNA replication fork, a DNA helicase (DnaB or MCM complex) precedes the DNA synthetic machinery and unwinds the duplex parental DNA in cooperation with the SSB or RPA. On the leading strand, replication occurs continuously in a 5 to 3 direction, whereas on the lagging strand, DNA replication occurs discontinuously by synthesis and joining of short Okazaki fragments. In prokaryotes, the leading strand replication apparatus consists of a DNA polymerase (pol III core), a sliding clamp (beta), and a clamp loader (gamma delta complex). The DNA primase (DnaG) is needed to form RNA primers. Normally, during replication of the lagging-strand DNA template, an RNA primer is removed either by an RNase H or by the 5 to 3 exonuclease activity of DNA pol I, and the DNA ligase joins the Okazaki fragments. In eukaryotes, three DNA polymerases (alpha, delta, and epsilon) have been identified. DNA primase forms a permanent complex with DNA polymerase alpha. PCNA and RFC function as a clamp and a clamp loader. FEN 1 and RNase H1 remove the RNA from the Okazaki fragments and DNA ligase I joins the DNA.

## Genes
* MYCSP_01420: DNA polymerase III subunit epsilon [K02342; EC 2.7.7.7]
* MYCSP_08640: hypothetical protein [K02342; EC 2.7.7.7]
* MYCSP_11995: DNA polymerase III subunit alpha [K02337; EC 2.7.7.7]
* MYCSP_01330: DNA polymerase III subunit gamma/tau [K02343; EC 2.7.7.7]
* MYCSP_02040: DNA polymerase III subunit delta' [K02341; EC 2.7.7.7]
* MYCSP_07400: hypothetical protein [K02340; EC 2.7.7.7]
* MYCSP_00010: DNA polymerase III subunit beta [K02338; EC 2.7.7.7]
* MYCSP_22375: helicase DnaB [K02314; EC 5.6.2.3]
* MYCSP_07780: DNA primase [K02316; EC 2.7.7.101]
* MYCSP_22390: single-stranded DNA-binding protein [K03111]
* MYCSP_07035: hypothetical protein [K03111]
* MYCSP_08260: acid phosphatase [K22316; EC 3.1.26.4, 3.1.3.73]
* MYCSP_11515: DNA polymerase I [K02335; EC 2.7.7.7]
* MYCSP_15265: NAD-dependent DNA ligase LigA [K01972; EC 6.5.1.2]
